Organism: Trochodendron aralioides
Source: MapMan bin assignment (PLAZA 5.0)

Subgroup 1 (4):
TAR636G2295, TAR623G0470, TAR365G1111, TAR371G0203

Subgroup 2 (15):
TAR375G1116, TAR375G0633, TAR626G1544, TAR413G0005, TAR629G0137, TAR383G0446, TAR628G1057, TAR636G0213, TAR688G0003, TAR626G0653, TAR411G0002, TAR636G2820, TAR633G1038, TAR093G0001, TAR625G0541

MapMan bin: Protein modification > phosphorylation > TKL protein kinase superfamily > RLCK-IX receptor-like protein kinase families
Identifier: 18.4.1.39
Parent bin: Protein modification > phosphorylation > TKL protein kinase superfamily
Child terms with annotated genes: Protein modification > phosphorylation > TKL protein kinase superfamily > RLCK-IX receptor-like protein kinase families > receptor-like protein kinase (RLCK-IXa) (4); Protein modification > phosphorylation > TKL protein kinase superfamily > RLCK-IX receptor-like protein kinase families > receptor-like protein kinase (RLCK-IXb) (15)
